Organism: Aspergillus fischeri NRRL 181. Proteins placed by automatic annotation (unreviewed entries).

Sub-pathway: L-cysteine from L-homocysteine and L-serine
Step 1 of 2: cystathionine beta-synthase (EC 4.2.1.22). Genes: NFIA_083350 (A1DG77)
  L-homocysteine + L-serine = L,L-cystathionine + H2O [RHEA:10112]

Pathway: L-cysteine biosynthesis (amino-acid biosynthesis) in Aspergillus fischeri NRRL 181.
